bile acids deconjugation in Oribacterium sp. NK2B42
Subsystem of Oribacterium_sp._NK2B42_[OrispNK2B42_FD]-draft (thh32/MiMiC2), a genome-scale metabolic model of Oribacterium sp. NK2B42. It holds 4 reactions and 1 gene.

1. Glycochenodeoxycholate amidohydrolase, EC 3.5.1.24
   H2O + Glycochenodeoxycholate -> Glycine + Chenodiol  (extracellular space)
   Genes: scaffold00008_96857_95871

2. Glycodeoxycholate amidohydrolase, EC 3.5.1.24
   H2O + Glycodeoxycholate <-> Glycine + Deoxycholate  (cytosol)
   Genes: scaffold00008_96857_95871

3. Taurodeoxycholate amidohydrolase, EC 3.5.1.24
   H2O + Taurodeoxycholate <-> Deoxycholate + Taurine  (cytosol)
   Genes: scaffold00008_96857_95871

4. Glycocholate amidohydrolase, EC 3.5.1.24
   H2O + Glycocholate -> Glycine + Cholate  (extracellular space)
   Genes: scaffold00008_96857_95871